Glycolate biosynthesis in Pararobbsia alpina

Class: Organic acid metabolism. Proteins placed by automatic annotation (unreviewed entries).

Sub-pathway: glycolate from 2-phosphoglycolate
Step 1 of 1: phosphoglycolate phosphatase (EC 3.1.3.18). Genes: gph_2 (LMG28138_04222, A0A6S7BY19)
  2-phosphoglycolate + H2O = glycolate + phosphate [RHEA:14369]
